assimilatory sulfate reduction II

Organism: Zea mays P39
Source: MaizeGDB_E2P2_P39 E2P2 pathway table (computationally predicted pathway/genome database)

Reaction steps:
1. H+ + sulfate + ATP => adenosine 5'-phosphosulfate + diphosphate (EC 2.7.7.4; SULFATE-ADENYLYLTRANS-RXN)
   enzyme: sulfate adenylyltransferase, encoded by Zm00040ab060340, Zm00040ab093970, Zm00040ab229580
2. adenosine 5'-phosphosulfate + 2 glutathione => 2 H+ + sulfite + AMP + glutathione disulfide (EC 1.8.4.9; 1.8.4.9-RXN)
   enzyme: adenylyl-sulfate reductase (glutathione), encoded by Zm00040ab113010, Zm00040ab343420
3. sulfite + 6 reduced ferredoxin [iron-sulfur] cluster + 8 H+ => hydrogen sulfide + 6 oxidized ferredoxin [iron-sulfur] cluster + 3 H2O (EC 1.8.7.1; SULFITE-REDUCTASE-FERREDOXIN-RXN)
   enzyme: assimilatory sulfite reductase (ferredoxin), encoded by Zm00040ab310850

Genes (6): Zm00040ab060340, Zm00040ab093970, Zm00040ab229580, Zm00040ab113010, Zm00040ab343420, Zm00040ab310850

Identifier: SULFMETII-PWY
Synonyms: sulfur metabolism; sulfur assimilation
Pathway class: Assimilatory Sulfate Reduction
Linked pathways: adenosine 5'-phosphosulfate -> sulfate activation for sulfonation; hydrogen sulfide -> L-cysteine biosynthesis I
Evidence in the reference record: computational

Summary (from the reference record of this pathway):
Plants serve as nutritional sulfur sources for animals. In higher plants, sulfur metabolism starts with sulfate which is acquired from soil by plant roots. The uptake of sulfate into roots and subsequent transport to leaves are mediated by sulfate transporter(s). Sulfate must be reduced before it can be incorporated into organic compounds. The reduction of sulfate to sulfide involves several intermediates. First, sulfur is activated to APS (adenosine 5'-phosphosulfate). Next, the activated form, APS, enters either the reductive sulfate assimilation pathway involving APS reductase and sulfite reductase, or the sulfation pathway involving APS kinase. The sulfation pathway is a minor pathway for sulfate assimilation. Its product PAPS is used as a sulfuryl donor in sulfotransferase reactions where a sulfate group is added to an oxygen moiety to form a sulfate ester bond. One example is the biosynthesis of glucosinolates. In the reductive assimilation pathway, sulfide is incorporated into cysteine, and later into methionine (L-methionine biosynthesis II (plants)), which are the two major sulfur-containing organic compounds in plants. Interesting points of the pathway enzymes: OAS thiol-lyase (OAS-TL) and serine acetyltransferase (SAT) can form an enzyme complex and the formation of the complex is thought to play an important role in enzyme regulation. In the complex form, SAT activity is high, whereas OAS-TL activity is low. When the complex dissociates, SAT becomes inactive and OAS-TL is more active. The formation of the complex is regulated by the concentration of OAS (O-acetylserine) and sulfide, where OAS triggers the dissociation of the complex and sulfide counteracts the effect of OAS. When sulfur supply is available, the enzyme complex forms and more OAS accumulate by active SAT. OAS is subsequently converted to cysteine by free, unbound OAS-TL which is in excess supply in the cell. When the plant is under deficient sulfur supply, OAS accumulates as a result. OAS triggers the dissociation of the complex and SAT becomes inactive to ensure no additional OAS is generated. Regulation of the pathway: In addition to the above mentioned enzyme regulation mechanism, sulfate assimilation is developmentally regulated. The highest activities of sulfate assimilation enzymes are found in growing tissues including young leaves and root tips where there is a high demand for cysteine and metionine for protein biosynthesis. The pathway is also regulated by supply of the reductants, glutathione for APS reductase and ferredoxin for sulfite reductase. In photosynthetic leaves, photosynthesis is the ultimate source of electrons. In leaves, the activity of sulfite reductase was shown directly linked to circadian phasing. Gene expression of sulfate assimilation enzymes is also found induced by sulfur deficiency conditions, exposure of plants to heavy metals, and oxidative stress. See more in reviews[PMID 16307301].
